# Pantothenate and CoA biosynthesis - Coccidioides posadasii
KEGG pathway cpw00770
Organism: Coccidioides posadasii (Eukaryotes > Fungi > Ascomycetes > Eurotiomycetes)
Derived from the reference map by orthology, which does not show that the pathway is active here.
Class: Metabolism > Metabolism of cofactors and vitamins

## Pantothenate biosynthesis, valine/L-aspartate => pantothenate (module M00119, partly present)
Step 1: L-Valine <=> 3-Methyl-2-oxobutanoic acid. L-Valine + 2-Oxoglutarate <=> 3-Methyl-2-oxobutanoic acid + L-Glutamate (R01214, EC 2.6.1.42). Catalysed by branched-chain amino acid aminotransferase: CPC735_002250, CPC735_011210.
Step 2: 3-Methyl-2-oxobutanoic acid => 2-Dehydropantoate. 5,10-Methylenetetrahydrofolate + 3-Methyl-2-oxobutanoic acid + H2O <=> Tetrahydrofolate + 2-Dehydropantoate (R01226, EC 2.1.2.11). Catalysed by 3-methyl-2-oxobutanoate hydroxymethyltransferase: CPC735_051940.
Step 3: 2-Dehydropantoate <=> (R)-Pantoate. (R)-Pantoate + NADP+ <=> 2-Dehydropantoate + NADPH + H+ (R02472, EC 1.1.1.169). Catalysed by 2-dehydropantoate 2-reductase: CPC735_057810.
Step 4: New starting compound: L-Aspartate => beta-Alanine. Reaction R00489. No gene is listed for this step.
Step 5: (R)-Pantoate + beta-Alanine => Pantothenate. ATP + (R)-Pantoate + beta-Alanine <=> AMP + Diphosphate + Pantothenate (R02473, EC 6.3.2.1). Catalysed by pantoate--beta-alanine ligase: CPC735_055950.

## Coenzyme A biosynthesis, pantothenate => CoA (module M00120, partly present)
Step 1: Pantothenate => D-4'-Phosphopantothenate. ATP + Pantothenate <=> ADP + D-4'-Phosphopantothenate (R03018, EC 2.7.1.33). Catalysed by type II pantothenate kinase: CPC735_058520.
Step 2: D-4'-Phosphopantothenate => (R)-4'-Phosphopantothenoyl-L-cysteine. ATP + D-4'-Phosphopantothenate + L-Cysteine <=> AMP + Diphosphate + (R)-4'-Phosphopantothenoyl-L-cysteine (R04230, EC 6.3.2.51). Catalysed by phosphopantothenate---cysteine ligase (ATP): CPC735_058580.
Step 3: (R)-4'-Phosphopantothenoyl-L-cysteine => Pantetheine 4'-phosphate. (R)-4'-Phosphopantothenoyl-L-cysteine <=> Pantetheine 4'-phosphate + CO2 (R03269, EC 4.1.1.36). Catalysed by phosphopantothenoylcysteine decarboxylase: CPC735_002010.
Step 4: Pantetheine 4'-phosphate <=> Dephospho-CoA. Reaction R03035. No gene is listed for this step.
Step 5: Dephospho-CoA => CoA. ATP + Dephospho-CoA <=> ADP + CoA (R00130, EC 2.7.1.24). Catalysed by dephospho-CoA kinase: CPC735_029120.

## Further reactions
- 3-Aminopropanal => beta-Alanine. 3-Aminopropanal + NAD+ + H2O <=> beta-Alanine + NADH + H+ (R00904, EC 1.2.1.3). Catalysed by aldehyde dehydrogenase (NAD+): CPC735_022760, CPC735_023850, CPC735_063850.
- CoA + Apo-[acyl-carrier protein] => Acyl-carrier protein + Adenosine 3',5'-bisphosphate. CoA + Apo-[acyl-carrier protein] <=> Adenosine 3',5'-bisphosphate + Acyl-carrier protein (R01625, EC 2.7.8.7, 2.7.8.-). Catalysed by holo-[acyl-carrier protein] synthase: CPC735_062700; 4'-phosphopantetheinyl transferase: CPC735_054750.
- Pyruvate => (S)-2-Acetolactate. (S)-2-Acetolactate + CO2 <=> 2 Pyruvate (R00226, EC 2.2.1.6). Catalysed by acetolactate synthase I/II/III large subunit: CPC735_006780; acetolactate synthase I/III small subunit: CPC735_003190.
- (S)-2-Acetolactate => (R)-2,3-Dihydroxy-3-methylbutanoate. (R)-2,3-Dihydroxy-3-methylbutanoate + NADP+ <=> (S)-2-Acetolactate + NADPH + H+ (R04439, EC 1.1.1.86). Catalysed by ketol-acid reductoisomerase: CPC735_067570.
- (R)-2,3-Dihydroxy-3-methylbutanoate => 3-Methyl-2-oxobutanoic acid. (R)-2,3-Dihydroxy-3-methylbutanoate <=> 3-Methyl-2-oxobutanoic acid + H2O (R04441, EC 4.2.1.9). Catalysed by dihydroxy-acid dehydratase: CPC735_066320, CPC735_072060.
- Pantetheine => Pantetheine 4'-phosphate. ATP + Pantetheine <=> ADP + Pantetheine 4'-phosphate (R02971, EC 2.7.1.33). Catalysed by type II pantothenate kinase: CPC735_058520.
- N-((R)-Pantothenoyl)-L-cysteine => (R)-4'-Phosphopantothenoyl-L-cysteine. ATP + N-((R)-Pantothenoyl)-L-cysteine <=> ADP + (R)-4'-Phosphopantothenoyl-L-cysteine (R04391, EC 2.7.1.33). Catalysed by type II pantothenate kinase: CPC735_058520.

## Modules complete in this genome
- Valine/isoleucine biosynthesis, pyruvate => valine / 2-oxobutanoate => isoleucine (M00019)
